CDP-diacylglycerol biosynthesis in Pilimelia terevasa

Class: Phospholipid metabolism. Proteins placed by automatic annotation (unreviewed entries).

Sub-pathway: CDP-diacylglycerol from sn-glycerol 3-phosphate
Step 3 of 3: phosphatidate cytidylyltransferase (EC 2.7.7.41). Genes: GCM10010124_20700 (A0A8J3BNY3)
  a 1,2-diacyl-sn-glycero-3-phosphate + CTP + H(+) = a CDP-1,2-diacyl-sn-glycerol + diphosphate [RHEA:16229]
